Coenzyme A biosynthesis in Flavobacterium microcysteis

Class: Cofactor biosynthesis. Proteins placed by automatic annotation (unreviewed entries).

Sub-pathway: CoA from (R)-pantothenate
Step 1 of 5: pantothenate kinase (EC 2.7.1.33). Genes: coaX (FJA49_09570, A0A501Q882)
  (R)-pantothenate + ATP = (R)-4'-phosphopantothenate + ADP + H(+) [RHEA:16373]
Step 3 of 5: phosphopantothenoylcysteine decarboxylase (EC 4.1.1.36); phosphopantothenate--cysteine ligase (CTP) (EC 6.3.2.5). Genes: coaBC (FJA49_02030, A0A501QHQ4)
  N-[(R)-4-phosphopantothenoyl]-L-cysteine + H(+) = (R)-4'-phosphopantetheine + CO2 [RHEA:16793]
  (R)-4'-phosphopantothenate + L-cysteine + CTP = N-[(R)-4-phosphopantothenoyl]-L-cysteine + CMP + diphosphate + H(+) [RHEA:19397]
Step 4 of 5: pantetheine-phosphate adenylyltransferase (EC 2.7.7.3). Genes: coaD (FJA49_01100, A0A501QM14)
  (R)-4'-phosphopantetheine + ATP + H(+) = 3'-dephospho-CoA + diphosphate [RHEA:19801]
Step 5 of 5: dephospho-CoA kinase (EC 2.7.1.24). Genes: coaE (FJA49_01990, A0A501QJ64)
  3'-dephospho-CoA + ATP = ADP + CoA + H(+) [RHEA:18245]
